Organism: Vaginimicrobium propionicum Marseille-P3275T, genome GCF_900155645.1 (Actinomycetota); 3 of 11 orthologous groups of one pathway present.

- Gdh, Glucose 1-dehydrogenase (COG1063; EC 1.1.1.47): CZ356_RS02565 (WP_076388467.1, 340 aa), CZ356_RS07355 (WP_076389325.1, 341 aa)
  (1) D-glucose + NADP(+) = D-glucono-1,5-lactone + NADPH + H(+). (2) D-glucose + NAD(+) = D-glucono-1,5-lactone + NADH + H(+)
- GntF, Gluconate kinase (COG1070; EC 2.7.1.12): CZ356_RS00730 (WP_156874538.1, 497 aa), CZ356_RS04460 (WP_076389789.1, 492 aa), CZ356_RS07290 (WP_173818521.1, 526 aa), CZ356_RS07350 (WP_076389324.1, 490 aa), CZ356_RS07845 (WP_076389414.1, 505 aa)
  D-gluconate + ATP = 6-phospho-D-gluconate + ADP + H(+)
- Gad, Gluconate dehydratase (COG4948; EC 4.2.1.39): CZ356_RS04955 (WP_076388966.1, 314 aa)
  D-gluconate = 2-dehydro-3-deoxy-D-gluconate + H2O
Not found in this genome: Gld (COG2303), Gnl (COG3386), GntK (COG3265), CutA (COG1529), CutB (COG1319), CutC (COG2080), GckA (COG2379), GarK (COG1929)

Pathway or system: Non-phosphorylated Entner-Doudoroff pathway.
